Pathway: Pertussis - Leptothrix cholodnii
KEGG pathway lch05133
Organism: Leptothrix cholodnii (Prokaryotes > Bacteria > Betaproteobacteria > Leptothrix)
Genes are placed on KEGG's reference pathway by orthology. The organism may not use every step.
Class: Human Diseases > Infectious disease: bacterial

Genes
- Lcho_2998: type I secretion system ATPase [K11004]
- Lcho_2439: type I secretion outer membrane protein, TolC family [K12340]
